Nutrient uptake > metal homeostasis > iron > regulation > iron uptake regulator (FIT)
Setaria italica, MapMan bin assignment (PLAZA 5.0)

Identifier: 25.4.2.1.5
Parent bin: Nutrient uptake > metal homeostasis > iron > regulation

Genes assigned to this bin (2):
- Seita.7G069900
- Seita.7G070000
